MapMan bin: Cellular respiration > tricarboxylic acid cycle > citrate synthase
Species: Solanum tuberosum
Database: MapMan bin assignment (PLAZA 5.0)
Identifier: 2.3.1
Parent bin: Cellular respiration > tricarboxylic acid cycle

Genes assigned to this bin (1):
- LOC102595372 (citrate synthase, mitochondrial)
